# Pinene, camphor and geraniol degradation - Escherichia ruysiae
KEGG pathway eruy00907
Organism: Escherichia ruysiae (Prokaryotes > Bacteria > Enterobacteria > Escherichia)
Genes are placed on KEGG's reference pathway by orthology. The organism may not use every step.
Class: Metabolism > Metabolism of terpenoids and polyketides

Reactions:
* 7-Methyl-3-oxo-6-octenoyl-CoA => 5-Methylhex-4-enoyl-CoA. 7-Methyl-3-oxo-6-octenoyl-CoA + CoA <=> 5-Methylhex-4-enoyl-CoA + Acetyl-CoA (R08091, EC 2.3.1.16). Catalysed by acetyl-CoA acyltransferase: fadA (OSH18_12405), fadI (OSH18_19630).
* (2E)-5-Methylhexa-2,4-dienoyl-CoA => 3-Hydroxy-5-methylhex-4-enoyl-CoA. (2E)-5-Methylhexa-2,4-dienoyl-CoA + H2O <=> 3-Hydroxy-5-methylhex-4-enoyl-CoA (R08093, EC 4.2.1.17). Catalysed by 3-hydroxyacyl-CoA dehydrogenase / enoyl-CoA hydratase / 3-hydroxybutyryl-CoA epimerase: fadJ (OSH18_19635); 3-hydroxyacyl-CoA dehydrogenase / enoyl-CoA hydratase / 3-hydroxybutyryl-CoA epimerase / enoyl-CoA isomerase: fadB (OSH18_12400).
* 3-Hydroxy-5-methylhex-4-enoyl-CoA => 5-Methyl-3-oxo-4-hexenoyl-CoA. 3-Hydroxy-5-methylhex-4-enoyl-CoA + NAD+ <=> 5-Methyl-3-oxo-4-hexenoyl-CoA + NADH + H+ (R08094, EC 1.1.1.35). Catalysed by 3-hydroxyacyl-CoA dehydrogenase / enoyl-CoA hydratase / 3-hydroxybutyryl-CoA epimerase: fadJ; 3-hydroxyacyl-CoA dehydrogenase / enoyl-CoA hydratase / 3-hydroxybutyryl-CoA epimerase / enoyl-CoA isomerase: fadB.
* 5-Methyl-3-oxo-4-hexenoyl-CoA => 3-Methylcrotonyl-CoA. 5-Methyl-3-oxo-4-hexenoyl-CoA + CoA <=> 3-Methylcrotonyl-CoA + Acetyl-CoA (R08095, EC 2.3.1.16). Catalysed by acetyl-CoA acyltransferase: fadA, fadI.
* cis-2-Methyl-5-isopropylhexa-2,5-dienoyl-CoA => 3-Hydroxy-2,6-dimethyl-5-methylene-heptanoyl-CoA. cis-2-Methyl-5-isopropylhexa-2,5-dienoyl-CoA + H2O <=> 3-Hydroxy-2,6-dimethyl-5-methylene-heptanoyl-CoA (R06411, EC 4.2.1.17). Catalysed by 3-hydroxyacyl-CoA dehydrogenase / enoyl-CoA hydratase / 3-hydroxybutyryl-CoA epimerase: fadJ; 3-hydroxyacyl-CoA dehydrogenase / enoyl-CoA hydratase / 3-hydroxybutyryl-CoA epimerase / enoyl-CoA isomerase: fadB.
* trans-2-Methyl-5-isopropylhexa-2,5-dienoyl-CoA => 3-Hydroxy-2,6-dimethyl-5-methylene-heptanoyl-CoA. trans-2-Methyl-5-isopropylhexa-2,5-dienoyl-CoA + H2O <=> 3-Hydroxy-2,6-dimethyl-5-methylene-heptanoyl-CoA (R06412, EC 4.2.1.17). Catalysed by 3-hydroxyacyl-CoA dehydrogenase / enoyl-CoA hydratase / 3-hydroxybutyryl-CoA epimerase: fadJ; 3-hydroxyacyl-CoA dehydrogenase / enoyl-CoA hydratase / 3-hydroxybutyryl-CoA epimerase / enoyl-CoA isomerase: fadB.
